Organism: Mycolicibacterium parafortuitum. Proteins placed by automatic annotation (unreviewed entries).

Sub-pathway: iminoaspartate from L-aspartate (oxidase route)
Step 1 of 1: L-aspartate oxidase (EC 1.4.3.16). Genes: MPP7335_03675 (A0A375YLK2)
  L-aspartate + O2 = iminosuccinate + H2O2 [RHEA:25876]

Sub-pathway: nicotinate D-ribonucleotide from nicotinate
Step 1 of 1: nicotinate phosphoribosyltransferase (EC 6.3.4.21). Genes: MPP7335_05076 (A0A375YQF1)
  5-phospho-alpha-D-ribose 1-diphosphate + nicotinate + ATP + H2O = nicotinate beta-D-ribonucleotide + ADP + phosphate + diphosphate [RHEA:36163]

Sub-pathway: nicotinate D-ribonucleotide from quinolinate
Step 1 of 1: nicotinate-nucleotide diphosphorylase (carboxylating) (EC 2.4.2.19). Genes: MPP7335_03676 (A0A375YLB0)
  nicotinate beta-D-ribonucleotide + CO2 + diphosphate = quinolinate + 5-phospho-alpha-D-ribose 1-diphosphate + 2 H(+) [RHEA:12733]

Sub-pathway: deamido-NAD(+) from nicotinate D-ribonucleotide
Step 1 of 1: nicotinate-nucleotide adenylyltransferase (EC 2.7.7.18). Genes: nadD (MPP7335_04762, A0A375YPI2)
  nicotinate beta-D-ribonucleotide + ATP + H(+) = deamido-NAD(+) + diphosphate [RHEA:22860]

Sub-pathway: NAD(+) from deamido-NAD(+) (L-Gln route)
Step 1 of 1: NAD(+) synthase (glutamine-hydrolyzing) (EC 6.3.5.1). Genes: nadE (MPP7335_04772, A0A375YPI5)
  deamido-NAD(+) + L-glutamine + ATP + H2O = L-glutamate + AMP + diphosphate + NAD(+) + H(+) [RHEA:24384]

Not placed at a step:
Other members. Genes: MPP7335_03674 (A0A375YL83)

Pathway: NAD(+) biosynthesis (cofactor biosynthesis) in Mycolicibacterium parafortuitum.
